A KEGG organism pathway
Organism: Methylorubrum extorquens DM4 (Prokaryotes > Bacteria > Alphaproteobacteria > Methylorubrum)
The steps and any description are KEGG's general ones. This genome's genes are matched to them by orthology.

## Reaction sequence 1
1. D-Glucose 1-phosphate => dTDP-glucose. dTTP + D-Glucose 1-phosphate <=> Diphosphate + dTDP-glucose (R02328, EC 2.7.7.24). Catalysed by glucose-1-phosphate thymidylyltransferase: rffH (METDI3177), rffH (p1METDI0035).
2. dTDP-glucose => dTDP-4-oxo-6-deoxy-D-glucose. dTDP-glucose <=> dTDP-4-oxo-6-deoxy-D-glucose + H2O (R06513, EC 4.2.1.46). Catalysed by dTDP-glucose 4,6-dehydratase: rffG (METDI3175), rffG (p1METDI0033).
3. dTDP-4-oxo-6-deoxy-D-glucose <=> dTDP-4-dehydro-beta-L-rhamnose (R06514, EC 5.1.3.13). Catalysed by dTDP-4-dehydrorhamnose 3,5-epimerase: rfbC (METDI0986), rfbC (METDI3174).
4. dTDP-4-dehydro-beta-L-rhamnose => dTDP-L-rhamnose. dTDP-L-rhamnose + NADP+ <=> dTDP-4-dehydro-beta-L-rhamnose + NADPH + H+ (R02777, EC 1.1.1.133). Catalysed by dTDP-4-dehydrorhamnose reductase: rfbD (METDI3176), rfbD (p1METDI0034).

## Further reactions
- D-Glucose 1-phosphate <=> D-Glucose 6-phosphate (R08639, EC 5.4.2.2). Catalysed by phosphoglucomutase: pgm (METDI3656); phosphomannomutase / phosphoglucomutase: METDI5119.
- D-Glucose 6-phosphate <=> 1D-myo-Inositol 3-phosphate (R07324, EC 5.5.1.4). Catalysed by myo-inositol-1-phosphate synthase: METDI0128, METDI3438.
- 1D-myo-Inositol 3-phosphate => myo-Inositol. 1D-myo-Inositol 3-phosphate + H2O <=> myo-Inositol + Orthophosphate (R01187, EC 3.1.3.25). Catalysed by myo-inositol-1(or 4)-monophosphatase: suhB (METDI0579), METDI1035.
- D-Glucose => D-Glucose 6-phosphate. ATP + D-Glucose <=> ADP + D-Glucose 6-phosphate (R00299, EC 2.7.1.2). Catalysed by glucokinase: METDI5432.

## Compounds on the reference map, across all species
D-Glucose; D-Glucose 6-phosphate; D-Glucose 1-phosphate; myo-Inositol; Streptomycin; dTDP-4-dehydro-beta-L-rhamnose; 2,4,6/3,5-Pentahydroxycyclohexanone; dTDP-glucose; Streptidine 6-phosphate; Streptomycin 6-phosphate; 1-Amino-1-deoxy-scyllo-inositol; Dihydrostreptomycin 6-phosphate; 1-Amino-1-deoxy-scyllo-inositol 4-phosphate; 1-Guanidino-1-deoxy-scyllo-inositol 4-phosphate; 1D-1-Guanidino-3-amino-1,3-dideoxy-scyllo-inositol; dTDP-L-rhamnose; dTDP-L-dihydrostreptose; 1D-myo-Inositol 3-phosphate; 1-Guanidino-1-deoxy-scyllo-inositol; 1D-1-Guanidino-1-deoxy-3-dehydro-scyllo-inositol; O-(1->4)-alpha-L-Dihydrostreptosyl-streptidine 6-phosphate; NDP-N-methyl-L-glucosamine; N1-Amidinostreptamine 6-phosphate; dTDP-4-oxo-6-deoxy-D-glucose

Name of this pathway: Streptomycin biosynthesis - Methylorubrum extorquens DM4
KEGG pathway mdi00521
Class: Metabolism > Biosynthesis of other secondary metabolites

Streptomycin is an aminocyclitol-aminoglycoside antibiotic produced by Streptomyces griseus. Streptomycin consists of aminocyclitol (streptidine), 6-deoxyhexose (streptose), and N-methyl-L-glucosamine moieties, which are formed by independent biosynthetic pathways. All of the moieties are derived from D-glucose. The streptidine moiety is synthesized via myo-inositol, which is then oxidized at C-1 and transaminated to give scyllo-inosamine. After phosphorylation, the compound is transamidinated by arginine. The same procedure is repeated at the C-3 position. The streptose moiety is made from D-glucose via a dTDP-glucose pathway. The exact biosynthetic route for the N-methyl-L-glucosamine moiety is unknown, though the biosynthetic gene cluster have been proposed.

## Modules complete in this genome
- dTDP-L-Rha biosynthesis, Glc-1P => dTDP-L-Rha (M00793)

## Drugs
- Streptomycin (INN)

## Related pathways
- Polyketide sugar unit biosynthesis
